Organism: Physcomitrium patens
Source: MapMan bin assignment (MapMan 3, cosmoss V1.6)

S10 (7):
Pp1s43_46V6.1, Pp1s427_37V6.1, Pp1s255_28V6.1, Pp1s281_7V6.1, Pp1s18_236V6.1, Pp1s95_87V6.1, Pp1s67_261V6.1

S11 (4):
Pp1s79_58V6.1, Pp1s21_269V6.1, Pp1s30_89V6.1, Pp1s51_307V6.1

S12 (3):
Pp1s194_130V6.1, Pp1s26_289V6.1, Pp1s404_26V6.1

S13 (3):
Pp1s97_272V6.1 Pp1s15_29V6.1 Pp1s39_130V6.1

S14 (2):
Pp1s316_6V6.1 Pp1s271_98V6.1

S15 (5):
Pp1s13_413V6.1, Pp1s164_64V6.1, Pp1s223_96V6.1, Pp1s47_42V6.1, Pp1s91_124V6.1

S16 (5):
Pp1s290_44V6.1, Pp1s228_28V6.1, Pp1s17_377V6.1, Pp1s199_17V6.1, Pp1s225_61V6.1

S17 (7):
Pp1s163_18V6.1, Pp1s25_156V6.1, Pp1s2_290V6.1, Pp1s2_298V6.1, Pp1s39_286V6.1, Pp1s39_287V6.1, Pp1s76_75V6.1

S18 (7):
Pp1s215_71V6.1, Pp1s14_438V6.1, Pp1s72_222V6.1, Pp1s14_433V6.1, Pp1s242_94V6.1, Pp1s215_81V6.1, Pp1s72_222V6.2

S19 (5):
Pp1s84_153V6.1, Pp1s54_217V6.1, Pp1s21_363V6.1, Pp1s34_111V6.1, Pp1s98_182V6.1

S2 (4):
Pp1s411_32V6.1, Pp1s10_190V6.1, Pp1s274_5V6.1, Pp1s400_15V6.1

S20 (3):
Pp1s257_105V6.1, Pp1s271_9V6.1, Pp1s409_45V6.1

S21 (5):
Pp1s10_32V6.1 Pp1s372_10V6.1 Pp1s287_34V6.1 Pp1s73_165V6.1 Pp1s306_29V6.1

S23 (6):
Pp1s287_20V6.1, Pp1s61_268V6.1, Pp1s19_118V6.1, Pp1s372_2V6.1, Pp1s135_33V6.1, Pp1s264_73V6.1

S24 (5):
Pp1s13_236V6.1, Pp1s37_112V6.1, Pp1s204_49V6.1, Pp1s450_3V6.1, Pp1s450_9V6.1

S25 (6):
Pp1s21_4V6.1, Pp1s26_213V6.1, Pp1s36_84V6.1, Pp1s59_5V6.1, Pp1s59_8V6.1, Pp1s59_8V6.2

S26 (4):
Pp1s169_19V6.1, Pp1s270_77V6.1, Pp1s375_10V6.1, Pp1s375_10V6.2

S27 (11):
Pp1s184_64V6.1, Pp1s80_109V6.1, Pp1s56_39V6.1, Pp1s17_304V6.1, Pp1s17_304V6.2, Pp1s56_52V6.1, Pp1s63_161V6.1, Pp1s13_40V6.1, Pp1s165_39V6.1, Pp1s92_45V6.1, Pp1s179_13V6.1

S28 (6):
Pp1s41_71V6.2, Pp1s21_362V6.1, Pp1s34_107V6.1, Pp1s313_15V6.1, Pp1s41_71V6.1, Pp1s279_27V6.1

S29 (4):
Pp1s58_94V6.1 Pp1s59_199V6.1 Pp1s79_7V6.1 Pp1s7_453V6.1

S3 (6):
Pp1s41_146V6.1, Pp1s127_74V6.1, Pp1s454_3V6.1, Pp1s31_178V6.1, Pp1s136_175V6.1, Pp1s29_222V6.1

S30 (4):
Pp1s22_155V6.1, Pp1s22_171V6.1, Pp1s97_259V6.1, Pp1s283_53V6.1

SA (5):
Pp1s209_46V6.1 Pp1s209_48V6.1 Pp1s59_133V6.1 Pp1s48_103V6.1 Pp1s173_16V6.1

S4 (10):
Pp1s119_107V6.1 Pp1s282_25V6.1 Pp1s2_16V6.1 Pp1s38_194V6.1 Pp1s38_194V6.2 Pp1s39_422V6.1 Pp1s39_422V6.2 Pp1s39_422V6.3 Pp1s461_1V6.1 Pp1s81_172V6.1

S5 (5):
Pp1s101_208V6.1, Pp1s114_143V6.1, Pp1s10_385V6.1, Pp1s400_33V6.1, Pp1s114_146V6.1

S15A (7):
Pp1s115_101V6.1 Pp1s1_304V6.1 Pp1s41_94V6.1 Pp1s41_94V6.2 Pp1s426_18V6.1 Pp1s45_88V6.1 Pp1s61_209V6.1

S3A (9):
Pp1s92_47V6.2, Pp1s17_306V6.1, Pp1s46_147V6.1, Pp1s219_50V6.1, Pp1s174_49V6.1, Pp1s179_15V6.1, Pp1s80_113V6.1, Pp1s80_120V6.1, Pp1s92_47V6.1

S6 (6):
Pp1s253_37V6.1 Pp1s253_38V6.1 Pp1s253_7V6.1 Pp1s311_33V6.1 Pp1s311_33V6.2 Pp1s31_322V6.1

S7 (4):
Pp1s152_7V6.1, Pp1s365_30V6.1, Pp1s134_167V6.1, Pp1s49_260V6.1

S8 (6):
Pp1s292_14V6.1, Pp1s223_73V6.1, Pp1s27_345V6.1, Pp1s46_183V6.1, Pp1s136_220V6.1, Pp1s227_85V6.1

S9 (8):
Pp1s223_95V6.2, Pp1s47_40V6.1, Pp1s54_123V6.1, Pp1s197_65V6.1, Pp1s13_410V6.1, Pp1s91_122V6.1, Pp1s14_31V6.1, Pp1s223_95V6.1

MapMan bin: protein > synthesis > ribosomal protein > eukaryotic > 40S subunit
Identifier: 29.2.1.2.1
Parent bin: protein > synthesis > ribosomal protein > eukaryotic
Child terms with annotated genes: protein > synthesis > ribosomal protein > eukaryotic > 40S subunit > S10 (7); protein > synthesis > ribosomal protein > eukaryotic > 40S subunit > S11 (4); protein > synthesis > ribosomal protein > eukaryotic > 40S subunit > S12 (3); protein > synthesis > ribosomal protein > eukaryotic > 40S subunit > S13 (3); protein > synthesis > ribosomal protein > eukaryotic > 40S subunit > S14 (2); protein > synthesis > ribosomal protein > eukaryotic > 40S subunit > S15 (5); protein > synthesis > ribosomal protein > eukaryotic > 40S subunit > S16 (5); protein > synthesis > ribosomal protein > eukaryotic > 40S subunit > S17 (7); protein > synthesis > ribosomal protein > eukaryotic > 40S subunit > S18 (7); protein > synthesis > ribosomal protein > eukaryotic > 40S subunit > S19 (5); protein > synthesis > ribosomal protein > eukaryotic > 40S subunit > S2 (4); protein > synthesis > ribosomal protein > eukaryotic > 40S subunit > S20 (3); protein > synthesis > ribosomal protein > eukaryotic > 40S subunit > S21 (5); protein > synthesis > ribosomal protein > eukaryotic > 40S subunit > S23 (6); protein > synthesis > ribosomal protein > eukaryotic > 40S subunit > S24 (5); protein > synthesis > ribosomal protein > eukaryotic > 40S subunit > S25 (6); protein > synthesis > ribosomal protein > eukaryotic > 40S subunit > S26 (4); protein > synthesis > ribosomal protein > eukaryotic > 40S subunit > S27 (11); protein > synthesis > ribosomal protein > eukaryotic > 40S subunit > S28 (6); protein > synthesis > ribosomal protein > eukaryotic > 40S subunit > S29 (4); protein > synthesis > ribosomal protein > eukaryotic > 40S subunit > S3 (6); protein > synthesis > ribosomal protein > eukaryotic > 40S subunit > S30 (4); protein > synthesis > ribosomal protein > eukaryotic > 40S subunit > SA (5); protein > synthesis > ribosomal protein > eukaryotic > 40S subunit > S4 (10); protein > synthesis > ribosomal protein > eukaryotic > 40S subunit > S5 (5); protein > synthesis > ribosomal protein > eukaryotic > 40S subunit > S15A (7); protein > synthesis > ribosomal protein > eukaryotic > 40S subunit > S3A (9); protein > synthesis > ribosomal protein > eukaryotic > 40S subunit > S6 (6); protein > synthesis > ribosomal protein > eukaryotic > 40S subunit > S7 (4); protein > synthesis > ribosomal protein > eukaryotic > 40S subunit > S8 (6); protein > synthesis > ribosomal protein > eukaryotic > 40S subunit > S9 (8)
